Organism: Miscanthus sinensis
Source: MapMan bin assignment (PLAZA 5.0)

Genes assigned to this bin (2):
- Misin07G117100
- Misin12G052000

MapMan bin: Cellular respiration > oxidative phosphorylation > cytochrome c > CCM cytochrome c maturation system (system I) > apocytochrome-heme assembly complex > component CcmH
Identifier: 2.4.4.2.3.3
Parent bin: Cellular respiration > oxidative phosphorylation > cytochrome c > CCM cytochrome c maturation system (system I) > apocytochrome-heme assembly complex
